Photobacterium_phosphoreum_S48_bc43_testmultiplegenomes (TheMEMOLab/SalmonMicrobialGenomeAtlas_SMGA): superpathway of chorismate metabolism
Organism: Photobacterium phosphoreum
5 reactions and 4 genes.
The model file names no subsystems; reactions are grouped by the subsystem or pathway that their identifiers have in BiGG, VMH, KEGG or MetaCyc, so a group may be only a fragment of its pathway.

- H2O + GTP -> H+ + Formate + 2-Amino-4-hydroxy-6-(erythro-1,2,3-trihydroxypropyl)dihydropteridine triphosphate in the cytosol. GTP 7 8 8 9 dihydrolase (EC 3.5.4.16), encoded by Photobacterium_phosphoreum_S48_bc43__testmultiplegenomes.RAST.CDS.1755.
- 1,4-Dihydroxy-2-naphthoate + All-trans-Octaprenyl diphosphate -> Diphosphate + CO2 + 2-Demethylmenaquinol 8 in the cytosol. 1 4 dihydroxy 2 naphthoate octaprenyltransferase (EC 2.5.1.74), encoded by Photobacterium_phosphoreum_S48_bc43__testmultiplegenomes.RAST.CDS.3358.
- S-Adenosyl-L-methionine + 2-Demethylmenaquinol 8 <-> H+ + S-Adenosyl-L-homocysteine + Menaquinol 8 in the cytosol. ADOMET DMK METHYLTRANSFER RXNc (EC 2.1.1.163), encoded by Photobacterium_phosphoreum_S48_bc43__testmultiplegenomes.RAST.CDS.243.
- S-Adenosyl-L-methionine + 2-Octaprenyl-3-methyl-5-hydroxy-6-methoxy-1,4-benzoquinol <-> H+ + S-Adenosyl-L-homocysteine + Ubiquinol-8 in the cytosol. 5 demethylubiquinone 8 methyltransferase (EC 2.1.1.64), encoded by Photobacterium_phosphoreum_S48_bc43__testmultiplegenomes.RAST.CDS.1358.
- S-Adenosyl-L-methionine + 2-Octaprenyl-6-methoxy-1,4-benzoquinol <-> H+ + S-Adenosyl-L-homocysteine + 2-Octaprenyl-3-methyl-6-methoxy- 1,4-benzoquinol in the cytosol. 2 OCTAPRENYL METHOXY BENZOQ METH RXNc (EC 2.1.1.201), encoded by Photobacterium_phosphoreum_S48_bc43__testmultiplegenomes.RAST.CDS.243.